# Coenzyme metabolism

Organism: Brassica napus
Source: MapMan bin assignment (PLAZA 5.0)

Coenzyme metabolism > molybdenum cofactor biosynthesis (19):
A02p09860, A03p10390, A03p17940, A04p33060, A05p03970, A06p12540, A09p28840, A09p69060, A10p12400, C02p16390, C03p11930, C03p21020, C03p67630, C04p04720, C04p70760, C05p14850, C08p53630, C09p36640, C09p45860

Coenzyme metabolism > FMN/FAD biosynthesis (34):
- A01p12790
- A02p06900
- A03p03780
- A03p23560
- A03p24650
- A03p59750
- A04p33170
- A05p02710
- A06p20290
- A06p30980
- A07p00070
- A07p26320
- A08p15390
- A09p08620
- A09p27600
- C01p15390
- C02p12200
- C03p04260
- C03p28100
- C03p29390
- C03p61980
- C03p71470
- C03p83660
- C04p03240
- C04p70870
- C05p19750
- C05p20370
- C06p28710
- C07p00210
- C07p51010
- C07p57810
- C08p46660
- C09p09730
- C09p34910

Coenzyme metabolism > iron-sulfur cluster assembly machinery (155):
C01p21510 C03p32520 C01p22490 C09p59590 A05p39610 A05p29270 C03p83530 A03p58410 C05p38480 C01p26430 C05p22850 C03p04640 C09p50100 C05p42860 A09p26510 C03p14480 A01p13610 A08p14390 C09p38620 A03p36690 C07p44900 C01p37610 A10p27630 C03p44320 A09p02550
C02p63420 A01p09310 C02p19500 A02p41520 C03p57360 A05p27770 A01p42320 C03p89860 C01p16490 A05p29250 C06p20980 A09p02510 A09p11090 C09p33150 C05p58630 A09p43950 A01p21160 A08p22930 C09p13080 C02p03940 A08p15290 A08p15620 C04p21120 A02p00040 C07p56430
A07p10600 C06p42160 A08p05150 C09p67690 C03p03150 A08p33930 A08p18300 A09p09140 C07p51690 C02p23540 A10p09580 C05p13760 A03p32880 A10p21130 A01p12440 C07p28450 A05p30000 C01p10890 A03p30520 C03p40010 C01p13510 A02p37220 A03p02360 C03p33280 C02p61460
C09p38860 A07p34720 C08p26050 A05p38510 A03p27570 C03p36930 C09p34340 A01p17190 C01p01280 C08p39260 C09p39250 C03p38270 A06p15140 A05p24790 C08p38320 C05p44780 C09p03020 A02p14510 A06p02520 A10p08660 C05p06600 C03p35810 C08p13740 C01p44280 A08p03510
A09p27030 A03p12330 C03p89340 C06p41690 C08p39360 A09p26110 C06p42660 A03p04190 C03p09820 C03p78930 A07p32060 C03p50070 C06p42100 C06p06550 C07p56170 C02p56250 A01p29780 A06p07270 C07p01900 C09p10650 C08p38130 A03p29560 A03p02720 A01p11440 C06p37740
A01p01140 A07p34380 A01p17770 A03p31360 A02p14860 A05p39600 C01p15020 A09p55390 A10p21840 C03p10310 A06p09860 C03p84070 C02p24310 A10p08040 A10p08480 C05p43110 C09p41140 A03p08820 C05p57410 C05p08790 A03p08420 A03p46850 C09p09990 A03p45960 A09p26520
C09p33640 A01p34890 A10p15950 C04p26630 C03p82080

Coenzyme metabolism > tetrapyrrol biosynthesis (79):
- C05p32240
- A05p35340
- C03p04200
- C04p47660
- A04p30960
- A09p33600
- C05p01960
- C03p57930
- C08p38080
- A05p34500
- A09p08200
- A09p18420
- C05p53530
- C02p03470
- A09p55140
- A09p37320
- C09p09420
- A10p01090
- C09p68660
- C03p62870
- C08p38070
- A05p39740
- C09p09260
- C05p27770
- C01p43060
- A08p03300
- A05p01750
- A07p36130
- C03p89510
- A06p30190
- C04p02020
- A01p25380
- A09p68290
- C07p25660
- A09p65260
- C05p10490
- C08p52850
- C05p52240
- A04p13900
- C09p23000
- C09p22990
- C07p41950
- A06p36530
- C05p42580
- A10p28400
- C06p00600
- A09p18400
- C08p52750
- C04p68350
- A07p17710
- C09p06590
- C03p43800
- A09p08350
- A01p33690
- C05p58790
- C01p31780
- A06p08860
- C01p31760
- A01p28420
- A03p03710
- C08p23470
- A09p55150
- A10p07550
- A03p36140
- A10p02010
- A03p38620
- A09p18430
- C06p43500
- A05p27490
- C03p62220
- C02p56520
- C01p31790
- C02p58390
- C05p01130
- A06p30760
- C01p36060
- C08p49210
- C03p46730
- C09p39940

Coenzyme metabolism > chlorophyll metabolism (104):
- C01p34130
- C03p07120
- A08p37270
- C01p17400
- C09p57810
- C03p35670
- C01p02010
- A03p55730
- A07p23140
- A02p02190
- A01p23250
- C06p26120
- C02p41380
- C08p27050
- C05p02060
- A09p51640
- C09p26030
- A05p10510
- C01p11590
- C07p46190
- C02p46720
- C05p06620
- A10p20920
- C07p49730
- A01p30730
- A06p35780
- C06p18170
- A09p49810
- C03p40530
- A09p44190
- C08p07320
- C03p14500
- C04p12920
- C01p12430
- C03p07190
- A10p07530
- A01p16330
- A10p07640
- C08p08610
- A03p50800
- A04p08840
- C06p00650
- C08p34410
- A03p19500
- A03p01920
- A03p06180
- C02p06440
- A03p06120
- C03p02290
- A02p29450
- A10p15970
- A01p32880
- C01p33980
- A06p15800
- C05p18110
- A09p44970
- C03p84450
- A01p10450
- A02p19370
- A07p19750
- A07p40280
- A06p05510
- C06p23840
- A03p57290
- A03p51320
- A01p26740
- A03p12350
- A08p16010
- C02p44390
- C07p52290
- A10p02150
- A10p11510
- C01p23630
- A03p53880
- C01p28890
- C03p22720
- A09p20590
- A10p03050
- C01p20480
- A03p46460
- A07p24640
- C02p31880
- C07p53960
- A03p29490
- A01p18610
- C09p44490
- C06p48640
- A02p28090
- C07p49190
- C05p02810
- A01p23610
- A01p14140
- C09p50080
- A03p33280
- A08p07050
- A01p09890
- C07p55490
- C06p00500
- A01p01870
- C08p26410
- C07p44510
- C07p04210
- A02p41160
- C08p00740

Coenzyme metabolism > phylloquinone biosynthesis (31):
A01p29370, A02p15460, A02p19540, A02p35250, A05p21110, A06p04530, A06p15100, A06p38680, A07p29260, A07p43890, A08p04880, A08p28200, A08p30110, A09p17460, A09p35920, C01p37160, C02p25570, C02p32080, C02p53970, C05p17290, C05p29540, C05p35630, C06p02820, C06p33160, C06p48750,
C06p52520, C07p39580, C08p05200, C08p19030, C08p21870, C09p21740

Coenzyme metabolism > lipoic acid biosynthesis (11):
C08p01270, A08p36820, C05p02830, C01p07880, A10p03070, A08p18900, A08p36800, C08p01320, A01p07120, A09p58690, C08p41980

Coenzyme metabolism > thiamine pyrophosphate biosynthesis (17):
- A02p10050
- A03p14430
- A05p15770
- A07p08240
- A08p10090
- A08p37550
- A09p41800
- A10p01550
- A10p12010
- C02p16700
- C03p16800
- C04p21210
- C05p01550
- C05p22080
- C07p12780
- C08p00300
- C09p45180

Coenzyme metabolism > S-adenosyl methionine (SAM) cycle (26):
- A05p00720
- A08p06520
- C03p48790
- C09p01370
- A04p08190
- C03p53290
- C04p00880
- C07p13370
- A03p43370
- C03p38460
- A07p08560
- C08p07560
- A09p01320
- A05p08990
- A03p20300
- C01p39830
- C04p11100
- C01p46870
- C04p41910
- A01p36970
- A04p28170
- A01p31260
- A03p40170
- A03p31470
- C04p65550
- C03p23830

Coenzyme metabolism > coenzyme A biosynthesis (31):
A10p33510 A07p18280 A07p02450 A09p53600 C07p39460 C03p49340 C09p74780 C07p04600 C06p27540 A03p26580 C09p74830 C08p36390 C01p06790 A01p36420 A06p38870 A07p25550 C09p21860 C09p74420 C01p46170 C09p13900 A09p11790 A05p31770 A09p17560 C04p24060 C05p48250
A08p18320 C03p31840 C02p00370 A03p40500 A01p36450 A01p06160

Coenzyme metabolism > tetrahydrofolate metabolism (81):
C04p05050 C07p03640 A09p00390 C03p32920 C04p66810 C06p05660 C02p35860 C09p64060 A02p37600 A06p46000 A05p04270 A05p20130 A02p22320 C08p28720 A07p24920 A03p62970 A02p15320 C05p60080 A10p30370 C02p05860 C05p55500 C01p25110 C06p52560 A01p42030 C07p03610
C01p09090 C07p29540 C04p37630 A09p52310 C04p22120 C03p56960 C02p02540 A05p40970 A03p02490 A05p40950 A03p12510 A05p37590 C07p60630 A03p30750 A05p37580 A04p21930 A03p27370 C03p37450 A01p08120 C03p45570 A04p33220 A03p37580 C04p70910 C07p31050 A02p01650
A07p43930 C05p56150 A09p48630 BNapus_Darmor_BZH_scaffold_109p00160 C05p60090 C06p26490 A07p19340 A05p37070 A04p29490 C05p33610 C06p31830 C09p00510 C03p14730 C08p30970 C08p00080 A01p03920 A01p20010 C03p02830 A07p28390 A07p43920 A10p25150 C03p14720 C09p70810 A03p45760 C08p34970
C01p04230 C02p25170 C02p56690 A06p03100 C04p58070 A06p45100

Coenzyme metabolism > biotin biosynthesis (17):
A05p03730, A02p14780, C02p24210, C09p49460, A09p07790, C06p08630, C09p08700, A03p24210, C09p62180, C09p72170, A03p12730, C05p43000, A10p15010, A10p31480, C01p37640, C03p14920, C04p04420

Coenzyme metabolism > pyridoxalphosphate biosynthesis (12):
A01p38060 A03p00320 A04p11070 A04p29260 A10p17720 C01p48250 C02p00170 C02p11600 C03p00480 C04p44790 C04p66520 C09p53180

Coenzyme metabolism > prenylquinone biosynthesis (52):
- A01p14960
- A02p08610
- A02p33520
- A03p12900
- A03p19210
- A03p37370
- A03p42110
- A03p42140
- A03p54630
- A04p23610
- A05p11030
- A05p19450
- A05p27420
- A05p27450
- A05p27470
- A05p37430
- A06p12950
- A06p15270
- A06p42990
- A07p08370
- A07p26250
- A07p32760
- A07p43780
- A08p21950
- A08p29990
- A09p01190
- A10p14730
- C01p18750
- C02p14380
- C02p51640
- C03p15050
- C03p22410
- C03p45370
- C03p51550
- C03p80510
- C04p14150
- C04p60040
- C05p15370
- C05p17510
- C05p42480
- C05p56000
- C06p13210
- C06p28630
- C06p38970
- C06p52420
- C07p13070
- C07p34040
- C07p52950
- C08p19230
- C09p01280
- C09p49140
- C09p75660

Coenzyme metabolism > NAD/NADP biosynthesis (38):
- A01p33780
- A02p22240
- A02p31910
- A02p41090
- A03p13810
- A03p42010
- A03p62810
- A03p64960
- A04p06250
- A05p27650
- A06p00400
- A06p17710
- A06p44480
- A07p43860
- A08p01020
- A09p56930
- A09p57410
- A10p08480
- A10p13030
- A10p23920
- C01p43200
- C02p35670
- C02p49400
- C02p60950
- C03p16250
- C03p51430
- C03p92220
- C04p39760
- C05p20610
- C05p43020
- C06p10070
- C06p52490
- C07p62250
- C08p39890
- C08p40500
- C09p38860
- C09p46750
- C09p62390

Identifier: 7
Child terms with annotated genes: Coenzyme metabolism > molybdenum cofactor biosynthesis (19); Coenzyme metabolism > FMN/FAD biosynthesis (34); Coenzyme metabolism > iron-sulfur cluster assembly machinery (155); Coenzyme metabolism > tetrapyrrol biosynthesis (79); Coenzyme metabolism > chlorophyll metabolism (104); Coenzyme metabolism > phylloquinone biosynthesis (31); Coenzyme metabolism > lipoic acid biosynthesis (11); Coenzyme metabolism > thiamine pyrophosphate biosynthesis (17); Coenzyme metabolism > S-adenosyl methionine (SAM) cycle (26); Coenzyme metabolism > coenzyme A biosynthesis (31); Coenzyme metabolism > tetrahydrofolate metabolism (81); Coenzyme metabolism > biotin biosynthesis (17); Coenzyme metabolism > pyridoxalphosphate biosynthesis (12); Coenzyme metabolism > prenylquinone biosynthesis (52); Coenzyme metabolism > NAD/NADP biosynthesis (38)
